Phosphatidylglycerol biosynthesis in Lampropedia cohaerens

Class: Phospholipid metabolism. Proteins placed by automatic annotation (unreviewed entries).

Sub-pathway: phosphatidylglycerol from CDP-diacylglycerol
Step 2 of 2: phosphatidylglycerophosphatase (EC 3.1.3.27). Genes: AAV94_12870 (A0A0U1PWP6)
  a 1,2-diacyl-sn-glycero-3-phospho-(1'-sn-glycero-3'-phosphate) + H2O = a 1,2-diacyl-sn-glycero-3-phospho-(1'-sn-glycerol) + phosphate [RHEA:33751]
